Organism: Mesorhizobium waimense. Proteins placed by automatic annotation (unreviewed entries).

Member: preQ1 synthase (EC 1.7.1.13). Genes: queF (D3227_18670, A0A3A5KPX9)
  7-aminomethyl-7-carbaguanine + 2 NADP(+) = 7-cyano-7-carbaguanine + 2 NADPH + 3 H(+) [RHEA:13409]
Member: tRNA-guanosine(34) preQ1 transglycosylase (EC 2.4.2.29). Genes: tgt (D3227_20440, A0A3A5KK50)
  7-aminomethyl-7-carbaguanine + guanosine(34) in tRNA = 7-aminomethyl-7-carbaguanosine(34) in tRNA + guanine [RHEA:24104]
Member: S-adenosylmethionine:tRNA ribosyltransferase-isomerase (EC 2.4.99.17). Genes: queA (D3227_20430, A0A3A5KJQ2)
  7-aminomethyl-7-carbaguanosine(34) in tRNA + S-adenosyl-L-methionine = epoxyqueuosine(34) in tRNA + adenine + L-methionine + 2 H(+) [RHEA:32155]
Member: epoxyqueuosine reductase (EC 1.17.99.6). Genes: queG (D3227_24330, A0A3A5KEF9)
  epoxyqueuosine(34) in tRNA + AH2 = queuosine(34) in tRNA + A + H2O [RHEA:32159]

Pathway: tRNA-queuosine biosynthesis (trna modification) in Mesorhizobium waimense.
